Heme biosynthesis in Paludibaculum fermentans P105

Genome GCF_015277775.1 (Acidobacteriota); 11 of 14 orthologous groups present.

- GlnS, Glutamyl-tRNA synthetase (COG0008; EC 6.1.1.17): IRI77_RS05310 (WP_194451038.1, 281 aa), IRI77_RS31345 (WP_194448888.1, 479 aa), IRI77_RS31350 (WP_194448889.1, 583 aa)
  tRNA(Glu) + L-glutamate + ATP = L-glutamyl-tRNA(Glu) + AMP + diphosphate
- HemA, Glutamyl-tRNA reductase (COG0373; EC 1.2.1.70): IRI77_RS03825 (WP_194450760.1, 421 aa)
  (S)-4-amino-5-oxopentanoate + tRNA(Glu) + NADP(+) = L-glutamyl-tRNA(Glu) + NADPH + H(+)
- HemL, Glutamate-1-semialdehyde aminotransferase (COG0001; EC 5.4.3.8): IRI77_RS00095 (WP_228486528.1, 442 aa), IRI77_RS11265 (WP_194452163.1, 418 aa)
  (S)-4-amino-5-oxopentanoate = 5-aminolevulinate
- HemB, Delta-aminolevulinic acid dehydratase (porphobilinogen synthase) (COG0113; EC 4.2.1.24): IRI77_RS07450 (WP_194451440.1, 323 aa)
  2 5-aminolevulinate = porphobilinogen + 2 H2O + H(+)
- HemC, Porphobilinogen deaminase (COG0181; EC 2.5.1.61): IRI77_RS03830 (WP_194450761.1, 552 aa)
  4 porphobilinogen + H2O = hydroxymethylbilane + 4 NH4(+)
- HemD, Uroporphyrinogen-III synthase (COG1587; EC 4.2.1.75): IRI77_RS03830 (WP_194450761.1, 552 aa), IRI77_RS17815 (WP_228486796.1, 260 aa)
  hydroxymethylbilane = uroporphyrinogen III + H2O
- HemE, Uroporphyrinogen-III decarboxylase (COG0407; EC 4.1.1.37): IRI77_RS01065 (WP_194450245.1, 468 aa), IRI77_RS05430 (WP_194451060.1, 343 aa), IRI77_RS07985 (WP_194451545.1, 353 aa), IRI77_RS08015 (WP_194451551.1, 348 aa), IRI77_RS09620 (WP_194451856.1, 389 aa), IRI77_RS11935 (WP_194452282.1, 380 aa), IRI77_RS11985 (WP_194452292.1, 407 aa), IRI77_RS18140 (WP_194453440.1, 335 aa), IRI77_RS18640 (WP_194446552.1, 319 aa), IRI77_RS24550 (WP_228486300.1, 340 aa), IRI77_RS35385 (WP_194449626.1, 420 aa), IRI77_RS37320 (WP_194449996.1, 332 aa)
  uroporphyrinogen III + 4 H(+) = coproporphyrinogen III + 4 CO2
- HemN, Coproporphyrinogen III oxidase, SAM-dependent (COG0635; EC 1.3.98.3): IRI77_RS31590 (WP_194448934.1, 361 aa)
  coproporphyrinogen III + 2 S-adenosyl-L-methionine = protoporphyrinogen IX + 2 5'-deoxyadenosine + 2 L-methionine + 2 CO2
- HemY, Protoporphyrinogen IX oxidase (COG1232; EC 1.3.3.4): IRI77_RS18440 (WP_194453496.1, 503 aa), IRI77_RS19885 (WP_194446770.1, 459 aa), IRI77_RS24535 (WP_194447634.1, 522 aa), IRI77_RS24555 (WP_194447638.1, 457 aa), IRI77_RS25445 (WP_194447805.1, 467 aa)
  protoporphyrinogen IX + 3 O2 = protoporphyrin IX + 3 H2O2
- HemH, Protoheme ferro-lyase (ferrochelatase) (COG0276; EC 4.99.1.1): IRI77_RS25090 (WP_194447738.1, 348 aa)
- CysG2, Siroheme synthase (precorrin-2 oxidase/ferrochelatase domain) (COG1648; EC 1.3.1.76): IRI77_RS17820 (WP_194453379.1, 193 aa)
  precorrin-2 + NAD(+) = sirohydrochlorin + NADH + 2 H(+)
Not found in this genome: HemF (COG0408), FldA (COG0716), HemJ (COG1981)
